AGORA2 Lachnospiraceae nov ERR1022380: Propanoate metabolism
Organism: Lachnospiraceae nov ERR1022380
5 reactions and 7 genes.
Reactions are grouped by the subsystem they have in other AGORA2 strains.

1. Acetoacetyl Coenzyme A:Acetate Coa-Transferase (AACOAT), EC 6.2.1.16
   Acetoacetate + ATP + CoA → Acetoacetyl-CoA + AMP + Diphosphate  (cytoplasm)
   Genes: unknown gene and ERR1022380.contigs.RAST.CDS.4261

2. methylisocitrate lyase (MCITL2), EC 4.1.3.30
   (2S,3R)-3-hydroxybutane-1,2,3-tricarboxylate ⇌ Pyruvate + Succinate  (cytoplasm)
   Genes: ERR1022380.contigs.RAST.CDS.1189

3. 2-Oxobutanoate formate lyase (OBTFL), EC 2.3.1.54
   2-Oxobutanoate + CoA → Formate + Propanoyl-CoA  (cytoplasm)
   Genes: ERR1022380.contigs.RAST.CDS.1647 or ERR1022380.contigs.RAST.CDS.1727 or ERR1022380.contigs.RAST.CDS.1033

4. Phosphate acetyltransferase (PTA2), EC 2.3.1.8
   phosphate + Propanoyl-CoA → CoA + Propanoyl phosphate  (cytoplasm)
   Genes: ERR1022380.contigs.RAST.CDS.2795

5. Propionate kinase (PPAKr), EC 2.7.2.1
   ADP + Propanoyl phosphate ⇌ ATP + Propionate  (cytoplasm)
   Genes: ERR1022380.contigs.RAST.CDS.2794

Genes: ERR1022380.contigs.RAST.CDS.4261, ERR1022380.contigs.RAST.CDS.1189, ERR1022380.contigs.RAST.CDS.1647, ERR1022380.contigs.RAST.CDS.1727, ERR1022380.contigs.RAST.CDS.1033, ERR1022380.contigs.RAST.CDS.2794, ERR1022380.contigs.RAST.CDS.2795